IMP biosynthesis via de novo pathway in Sistotremastrum suecicum HHB10207 ss-3

Class: Purine metabolism. Proteins placed by automatic annotation (unreviewed entries).

Sub-pathway: IMP from 5-formamido-1-(5-phospho-D-ribosyl)imidazole-4-carboxamide
Step 1 of 1: IMP cyclohydrolase (EC 3.5.4.10); phosphoribosylaminoimidazolecarboxamide formyltransferase (EC 2.1.2.3). Genes: SISSUDRAFT_1009362 (A0A166A2E1)
  IMP + H2O = 5-formamido-1-(5-phospho-D-ribosyl)imidazole-4-carboxamide [RHEA:18445]
  (6R)-10-formyltetrahydrofolate + 5-amino-1-(5-phospho-beta-D-ribosyl)imidazole-4-carboxamide = 5-formamido-1-(5-phospho-D-ribosyl)imidazole-4-carboxamide + (6S)-5,6,7,8-tetrahydrofolate [RHEA:22192]

Sub-pathway: N(1)-(5-phospho-D-ribosyl)glycinamide from 5-phospho-alpha-D-ribose 1-diphosphate
Step 1 of 2: amidophosphoribosyltransferase (EC 2.4.2.14). Genes: SISSUDRAFT_1070435 (A0A166ELQ8)
  5-phospho-beta-D-ribosylamine + L-glutamate + diphosphate = 5-phospho-alpha-D-ribose 1-diphosphate + L-glutamine + H2O [RHEA:14905]

Sub-pathway: N(2)-formyl-N(1)-(5-phospho-D-ribosyl)glycinamide from N(1)-(5-phospho-D-ribosyl)glycinamide (10-formyl THF route)
Step 1 of 1: phosphoribosylglycinamide formyltransferase 1 (EC 2.1.2.2). Genes: SISSUDRAFT_955593 (A0A165YRV0)
  N(1)-(5-phospho-beta-D-ribosyl)glycinamide + (6R)-10-formyltetrahydrofolate = N(2)-formyl-N(1)-(5-phospho-beta-D-ribosyl)glycinamide + (6S)-5,6,7,8-tetrahydrofolate + H(+) [RHEA:15053]

Sub-pathway: 5-amino-1-(5-phospho-D-ribosyl)imidazole from N(2)-formyl-N(1)-(5-phospho-D-ribosyl)glycinamide
Step 1 of 2: phosphoribosylformylglycinamidine synthase (EC 6.3.5.3). Genes: SISSUDRAFT_48809 (A0A166HAB3)
  N(2)-formyl-N(1)-(5-phospho-beta-D-ribosyl)glycinamide + L-glutamine + ATP + H2O = 2-formamido-N(1)-(5-O-phospho-beta-D-ribosyl)acetamidine + L-glutamate + ADP + phosphate + H(+) [RHEA:17129]
Step 2 of 2: phosphoribosylformylglycinamidine cyclo-ligase (EC 6.3.3.1); phosphoribosylamine--glycine ligase (EC 6.3.4.13). Genes: SISSUDRAFT_1063531 (A0A166BPD8)
  2-formamido-N(1)-(5-O-phospho-beta-D-ribosyl)acetamidine + ATP = 5-amino-1-(5-phospho-beta-D-ribosyl)imidazole + ADP + phosphate + H(+) [RHEA:23032]
  5-phospho-beta-D-ribosylamine + glycine + ATP = N(1)-(5-phospho-beta-D-ribosyl)glycinamide + ADP + phosphate + H(+) [RHEA:17453]

Sub-pathway: 5-amino-1-(5-phospho-D-ribosyl)imidazole-4-carboxylate from 5-amino-1-(5-phospho-D-ribosyl)imidazole (carboxylase route)
Step 1 of 1: phosphoribosylaminoimidazole carboxylase (EC 4.1.1.21). Genes: SISSUDRAFT_718024 (A0A166DMX3)
  5-amino-1-(5-phospho-D-ribosyl)imidazole-4-carboxylate + H(+) = 5-amino-1-(5-phospho-beta-D-ribosyl)imidazole + CO2 [RHEA:10792]

Sub-pathway: 5-amino-1-(5-phospho-D-ribosyl)imidazole-4-carboxamide from 5-amino-1-(5-phospho-D-ribosyl)imidazole-4-carboxylate
Step 2 of 2: adenylosuccinate lyase (EC 4.3.2.2). Genes: SISSUDRAFT_1128590 (A0A166DN29)
  N(6)-(1,2-dicarboxyethyl)-AMP = fumarate + AMP [RHEA:16853]
  (2S)-2-[5-amino-1-(5-phospho-beta-D-ribosyl)imidazole-4-carboxamido]succinate = 5-amino-1-(5-phospho-beta-D-ribosyl)imidazole-4-carboxamide + fumarate [RHEA:23920]

Not placed at a step:
Other members. Genes: SISSUDRAFT_746245 (A0A166HY77)
